# Galactose metabolism - Streptomyces microflavus
KEGG pathway sfi00052
Organism: Streptomyces microflavus (Prokaryotes > Bacteria > Actinomycetota > Streptomyces)
Genes are placed on KEGG's reference pathway by orthology. The organism may not use every step.
Class: Metabolism > Carbohydrate metabolism

## Galactose degradation, Leloir pathway, galactose => alpha-D-glucose-1P (module M00632, complete in this genome)
1) D-Galactose <=> alpha-D-Galactose (R10619, EC 5.1.3.3). Catalysed by aldose 1-epimerase: SFUL_3274, SFUL_1976, SFUL_535.
2) alpha-D-Galactose => alpha-D-Galactose 1-phosphate. ATP + alpha-D-Galactose <=> ADP + alpha-D-Galactose 1-phosphate (R01092, EC 2.7.1.6). Catalysed by galactokinase: SFUL_2761.
3) alpha-D-Galactose 1-phosphate + UDP-glucose <=> UDP-alpha-D-galactose + D-Glucose 1-phosphate. UDP-glucose + alpha-D-Galactose 1-phosphate <=> D-Glucose 1-phosphate + UDP-alpha-D-galactose (R00955, EC 2.7.7.12). Catalysed by UDPglucose--hexose-1-phosphate uridylyltransferase: SFUL_2763.
4) UDP-alpha-D-galactose <=> UDP-glucose. UDP-glucose <=> UDP-alpha-D-galactose (R00291, EC 5.1.3.2). Catalysed by UDP-glucose 4-epimerase: SFUL_2762, SFUL_3001, SFUL_6521.

## Further reactions
D-Tagatose 6-phosphate <=> D-Tagatose 1,6-bisphosphate. D-Tagatose 6-phosphate + ATP <=> D-Tagatose 1,6-bisphosphate + ADP (R03236, EC 2.7.1.11). Catalysed by ATP-dependent phosphofructokinase / diphosphate-dependent phosphofructokinase: SFUL_777, SFUL_5229.
alpha-D-Glucose <=> alpha-D-Glucose 6-phosphate. ATP + alpha-D-Glucose <=> ADP + alpha-D-Glucose 6-phosphate (R01786, EC 2.7.1.2). Catalysed by glucokinase: SFUL_6210, SFUL_1700, SFUL_605, SFUL_4087.
Galactan => D-Galactose. Galactan + H2O <=> D-Galactose + Galactan (R01105, EC 3.2.1.23). Catalysed by beta-galactosidase: SFUL_1573.
Sucrose => D-Glucose + D-Fructose. Sucrose + H2O <=> D-Fructose + D-Glucose (R00801, EC 3.2.1.10, 3.2.1.20). Catalysed by oligo-1,6-glucosidase: SFUL_185; alpha-glucosidase: SFUL_282, SFUL_916, SFUL_1793.
D-Glucose 1-phosphate <=> UDP-glucose. UTP + D-Glucose 1-phosphate <=> Diphosphate + UDP-glucose (R00289, EC 2.7.7.9). Catalysed by UTP--glucose-1-phosphate uridylyltransferase: SFUL_2835.
D-Glucose 1-phosphate <=> alpha-D-Glucose 6-phosphate (R00959, EC 5.4.2.2). Catalysed by phosphoglucomutase: SFUL_398.

## Modules complete in this genome
Galactose degradation, Leloir pathway, galactose => alpha-D-glucose-1P (M00632)
UDP-Gal biosynthesis, Gal => UDP-Gal (M00554)
